Organism: Leucobacter denitrificans. Proteins placed by automatic annotation (unreviewed entries).

Sub-pathway: XMP from IMP
Step 1 of 1: IMP dehydrogenase (EC 1.1.1.205). Genes: guaB (H9L06_04000, A0A7G9S6L4)
  IMP + NAD(+) + H2O = XMP + NADH + H(+) [RHEA:11708]

Pathway: XMP biosynthesis via de novo pathway (purine metabolism) in Leucobacter denitrificans.
